Histidine biosynthesis in Kyrpidia tusciae DSM 2912

Genome GCF_000092905.1 (Bacilli); 10 of 11 orthologous groups present.

- PrsA, Phosphoribosylpyrophosphate synthetase (COG0462; EC 2.7.6.1): BTUS_RS00375 (WP_013074142.1, 316 aa)
- HisG, ATP phosphoribosyltransferase (COG0040; EC 2.4.2.17): BTUS_RS10935 (WP_013076134.1, 211 aa)
- HisI2, Phosphoribosyl-ATP pyrophosphohydrolase (COG0140; EC 3.6.1.31): BTUS_RS10905 (WP_123809436.1, 229 aa)
- HisI1, Phosphoribosyl-AMP cyclohydrolase (COG0139; EC 3.5.4.19): BTUS_RS10905 (WP_123809436.1, 229 aa)
- HisA, Phosphoribosylformimino-5-aminoimidazole carboxamide ribonucleotide (ProFAR) isomerase (COG0106; EC 5.3.1.16): BTUS_RS10915 (WP_013076130.1, 281 aa)
- HisF, Imidazole glycerol-phosphate, synthase subunit (COG0107; EC 4.3.2.10): BTUS_RS10910 (WP_013076129.1, 253 aa)
- HisH, Imidazole glycerol-phosphate synthase, glutamine amidotransferase subunit (COG0118; EC 4.3.2.10): BTUS_RS10920 (WP_013076131.1, 208 aa)
- HisB2, Imidazole glycerol-phosphate dehydratase (COG0131; EC 4.2.1.19): BTUS_RS10925 (WP_013076132.1, 194 aa)
- HisB1/GmhB, Histidinol phosphatase, HAD superfamily (COG0241; EC 3.1.3.15): BTUS_RS02560 (WP_013074570.1, 179 aa)
- HisD, Histidinol dehydrogenase (COG0141; EC 1.1.1.23): BTUS_RS10930 (WP_052300613.1, 428 aa), BTUS_RS14485 (WP_013076812.1, 429 aa)
Not found in this genome: HIS2 (COG1387)
